Propanoate degradation in Parvibium lacunae

Class: Organic acid metabolism. Proteins placed by automatic annotation (unreviewed entries).

Member: aconitate hydratase (EC 4.2.1.3); 2-methylcitrate dehydratase (EC 4.2.1.79). Genes: DU000_00555 (A0A368L6T6)
  citrate = D-threo-isocitrate [RHEA:10336]
  (2S,3S)-2-methylcitrate = 2-methyl-cis-aconitate + H2O [RHEA:17725]
Member: methylisocitrate lyase (EC 4.1.3.30). Genes: prpB (DU000_00565, A0A368L6N5)
  (2S,3R)-3-hydroxybutane-1,2,3-tricarboxylate = pyruvate + succinate [RHEA:16809]
